Organism: Pelagovum pacificum SM1903, genome GCF_016134045.1 (Alphaproteobacteria); 1 of 46 orthologous groups of one pathway present.

- Csa3, CRISPR-associated protein Csa3, CARF domain (COG3415): I8N54_RS11550 (WP_140192414.1, 365 aa)
Not found in this genome: Cas3 (COG1203), Csm5 (COG1332), Cmr4 (COG1336), Csm3 (COG1337), Cas2 (COG1343), Cas10 (COG1353), Cmr1 (COG1367), Csm2 (COG1421), Cas4 (COG1468), Csx1 (COG1517), Cas1 (COG1518), Csm4 (COG1567), Cas6 (COG1583), Cmr6 (COG1604), Cas5 (COG1688), Cmr3 (COG1769), Cas7 (COG1857), Cas3 (COG2254), Cmr5 (COG3337), Cas9 (COG3513), Cas7 (COG3649), Csm6 (COG4006), Cas4 (COG4343), Cas6a (COG5551), Cas10d (COG5930), Cas12a (COG5931), Cas3f (COG5932), Cas5f (COG5933), Cas6e (COG5934), Cas6f (COG5935), Cas7f (COG5936), Cas8a4 (COG5937), Cas8b1 (COG5938), Cas8b2 (COG5939), Cas8b3 (COG5940), Cas8c (COG5941), Cas8e (COG5942), Cas8f (COG5943), Cas8g1 (COG5944), Csb1gr7 (COG5945), Csb5gr5 (COG5946), Csc1gr5 (COG5947), Csc2gr7 (COG5948), Cse2gr11 (COG5949), Csx10gr5 (COG5950)

Pathway or system: CRISPR-Cas system.
